Organism: Millerozyma farinosa CBS 7064. Proteins placed by automatic annotation (unreviewed entries).

Member: thymidylate synthase (EC 2.1.1.45). Genes: Piso0_004480 (GNLVRS01_PISO0K17808g, G8Y5K4)
  dUMP + (6R)-5,10-methylene-5,6,7,8-tetrahydrofolate = 7,8-dihydrofolate + dTMP [RHEA:12104]

Pathway: dTTP biosynthesis (pyrimidine metabolism) in Millerozyma farinosa CBS 7064.
